Organism: Elaeis guineensis
Source: MapMan bin assignment (PLAZA 5.0)

Genes assigned to this bin (2):
- p5.00_sc00276_p0009
- p5.00_sc00060_p0069

MapMan bin: Cytoskeleton organisation > cytoskeleton-plasma membrane-cell wall interface > microtubule - plasma membrane linkage regulator (IQD13)
Identifier: 20.6.2
Parent bin: Cytoskeleton organisation > cytoskeleton-plasma membrane-cell wall interface
